Shewanella algae 18064-CSB-B-B

Carbohydrate-active enzymes of this genome, by CAZy family (locus or protein name [GenBank protein]).
Taxonomy ID: 38313
Lineage: cellular organisms; Bacteria; Pseudomonadati; Pseudomonadota; Gammaproteobacteria; Alteromonadales; Shewanellaceae; Shewanella
Glycoside Hydrolases (GH) in 21 proteins; GlycosylTransferases (GT) in 25 proteins; Carbohydrate Esterases (CE) in 3 proteins; Auxiliary Activitys (AA) in 1 proteins; Carbohydrate-Binding Modules (CBM) in 8 proteins

GH3
  GM320_16195 (NagZ) [QHD54548.1]
GH20
  GM320_02305 [QHD52090.1]
GH23
  GM320_22125 (MltF) [QHD55589.1]
  GM320_19900 [QHD55852.1]
  GM320_09025 [QHD55709.1]
GH23+CBM50+CBM50+CBM50
  GM320_19845 [QHD55190.1]
GH57
  GM320_01585 [QHD51960.1]
GH63
  GM320_09160 [QHD53309.1]
GH73
  GM320_01420 (FlgJ) [QHD51930.1]
GH77
  GM320_02380 (MalQ) [QHD52102.1]
GH103
  GM320_13570 (MltB) [QHD54102.1]
  GM320_18110 [QHD54887.1]
  GM320_20615 [QHD55867.1]
GH109
  GM320_21790 [QHD55530.1]
GHnc
  GM320_19145 [QHD55065.1]
  GM320_15475 [QHD54426.1]
  GM320_00490 [QHD51754.1]
  GM320_13565 [QHD54101.1]
  GM320_17860 (MltG) [QHD54841.1]
GT1
  GM320_10920 [QHD53627.1]
GT2
  GM320_08145 [QHD53136.1]
  GM320_05725 [QHD52695.1]
  GM320_10055 [QHD53467.1]
GT4
  GM320_18885 [QHD55017.1]
  GM320_18900 [QHD55020.1]
  GM320_08185 [QHD53143.1]
  GM320_01135 (fragment) [QHD51877.1]
  GM320_01145 [QHD51879.1]
GT5
  GM320_02355 [QHD55620.1]
GT9
  GM320_08160 [QHD53139.1]
  GM320_08195 [QHD53144.1]
GT19
  GM320_14965 (LpxB) [QHD54347.1]
GT25
  GM320_08175 [QHD53141.1]
GT26
  GM320_01130 [QHD51876.1]
GT28
  GM320_06205 (MurG) [QHD52778.1]
GT30
  GM320_08205 [QHD53146.1]
GT35
  GM320_02365 (GlgP) [QHD52100.1]
GT51
  GM320_10660 (PbpC) [QHD53578.1]
  GM320_06880 [QHD52908.1]
  GM320_04775 (MtgA) [QHD55654.1]
  GM320_03500 (MrcB) [QHD52294.1]
GT104
  GM320_19030 (EarP) [QHD55045.1]
GT119
  GM320_06210 (FtsW) [QHD52779.1]
  GM320_13575 (RodA) [QHD54103.1]
CE9
  GM320_21770 (NagA) [QHD55526.1]
  GM320_02290 (NagA) [QHD52087.1]
CE11
  GM320_06180 (LpxC) [QHD52773.1]
AA10+CBM73
  GM320_12770 (GbpA) [QHD53958.1]
CBM13
  GM320_22000 [QHD55568.1]
CBM48+GH13
  GM320_02375 (GlgB) [QHD55621.1]
  GM320_02370 (GlgX) [QHD52101.1]
CBM50
  GM320_05130 [QHD52592.1]
  GM320_08595 [QHD53213.1]
  GM320_15355 [QHD55791.1]